# Phosphonate and phosphinate metabolism - Falsihalocynthiibacter arcticus
KEGG pathway hat00440
Organism: Falsihalocynthiibacter arcticus (Prokaryotes > Bacteria > Alphaproteobacteria > Falsihalocynthiibacter)
Derived from the reference map by orthology, which does not show that the pathway is active here.
Only part of this genome's gene assignments is listed here.
Class: Metabolism > Metabolism of other amino acids

Reactions:
  (1R)-(2-Amino-1-hydroxyethyl)phosphonate => Phosphonoacetaldehyde. (1R)-(2-Amino-1-hydroxyethyl)phosphonate <=> Phosphonoacetaldehyde + Ammonia (R13195, EC 4.3.1.33). Catalysed by (R)-1-hydroxy-2-aminoethylphosphonate ammonia-lyase: RC74_13430.
